One subsystem of Path2Models BMID000000142292, a genome-scale metabolic model of beta proteobacterium CB: 1 reaction and 1 gene.
The model assigns no subsystems; reactions are grouped by the KEGG pathway of their KEGG reaction, so a group may be only a fragment of its pathway. Arrows are two-way because the pipeline did not curate directions.

- H2O + (2E)-5-methylhexa-2,4-dienoyl-CoA <=> 3-hydroxy-5-methylhex-4-enoyl-CoA in the intracellular. 3-hydroxy-5-methylhex-4-enoyl-CoA hydro-lyase (EC 4.2.1.-, 4.2.1.17), encoded by D521_0154.

Subsystem: Geraniol degradation